Organism: Plasmodium falciparum

Inferred computationally, by protein orthology, from the curated human pathway; names of forms and residue numbers follow that pathway's proteins.

Steps:

Step 1. DAG kinase produces phosphatidic acid from DAG
Inputs: ATP [cytosol] + DAG [plasma membrane]
Outputs: 1,2-daG3P [cytosol] + ADP [cytosol]
Catalysed by: Diacylglycerol kinase [plasma membrane], ATP-dependent diacylglycerol kinase activity (EC 2.7.1.107)
Where:
  DAG = 1,2-diacyl-sn-glycerol
  1,2-daG3P = 1,2-diacyl-sn-glycerol 3-phosphate(2-)
  Diacylglycerol kinase = any of Homologues of DGKE, DGKQ (PF3D7_0930500)
  Homologues of DGKE = any of DGKE (PF3D7_0930500), DGKE (PF3D7_1471400)
PMID: 2175712, 11080611, 18062770, 8626548
Follows, from another pathway: PLC gamma 2-mediated PIP2 hydrolysis

Members (sub-pathways included) (7): PF3D7_0403800, PF3D7_0630100, PF3D7_0728700, PF3D7_0805000, PF3D7_0930500, PF3D7_1120400, PF3D7_1471400

Pathway: Effects of PIP2 hydrolysis
Reactome R-PFA-114508

Parent pathway: Platelet activation, signaling and aggregation; G alpha (q) signalling events
Sub-pathways:
- Arachidonate production from DAG

PMID: 9601053, 17157506